GPVI-mediated activation cascade

Organism: Canis familiaris
Source: Reactome R-CFA-114604

Inferred computationally, by protein orthology, from the curated human pathway; names of forms and residue numbers follow that pathway's proteins.

PMID: 16102042, 17127307, 11943772, 12649139

Part of: Platelet activation, signaling and aggregation

Steps, following the curated links (steps without a link are placed after those that make their inputs):

(1) Fyn/Lyn-mediated phosphorylation of FcR1 gamma
GPVI:FceRI gamma:FYN:LYN:Collagen type I [plasma membrane] + 2 ATP [cytosol] -> GPVI:phosphorylated Fc Epsilon R1 gamma:FYN:LYN:Collagen type I [plasma membrane] + 2 ADP [cytosol]
Catalysed by: GPVI:FceRI gamma:FYN:LYN:Collagen type I [plasma membrane], protein tyrosine kinase activity (EC 2.7.10.2)
Where:
  GPVI:FceRI gamma:FYN:LYN:Collagen type I = complex of Collagen type I fibril, GPVI:FceRI gamma:FYN:LYN
  GPVI:FceRI gamma:FYN:LYN = complex of FYN, GP VI : FceRI gamma dimer, LYN
  GP VI : FceRI gamma dimer = complex of FCERIG dimer, GP6
  FCERIG dimer = complex of 2 FCER1G
  GPVI:phosphorylated Fc Epsilon R1 gamma:FYN:LYN:Collagen type I = complex of Collagen type I fibril, GPVI:phosphorylated Fc Epsilon R1 gamma:FYN:LYN
  GPVI:phosphorylated Fc Epsilon R1 gamma:FYN:LYN = complex of FYN, GP VI : phosphorylated Fc Epsilon R1 gamma complex, LYN
  GP VI : phosphorylated Fc Epsilon R1 gamma complex = complex of 2 phospho-FCER1G, GP6
  phospho-FCER1G: with O4'-phospho-L-tyrosine at 65, O4'-phospho-L-tyrosine at 76
PMID: 9028946
Next: step 2

(2) Binding of Syk tyrosine kinase
GPVI:phosphorylated Fc Epsilon R1 gamma:FYN:LYN:Collagen type I [plasma membrane] + SYK [cytosol] -> GPVI:phosphorylated Fc Epsilon R1 gamma:FYN:LYN:Collagen type I:SYK [plasma membrane]
Where:
  GPVI:phosphorylated Fc Epsilon R1 gamma:FYN:LYN:Collagen type I:SYK = complex of GPVI:phosphorylated Fc Epsilon R1 gamma:FYN:LYN:Collagen type I, SYK
PMID: 10669724
Next: step 10, step 3

(3) SYK autophosphorylates
ATP [cytosol] + GPVI:phosphorylated Fc Epsilon R1 gamma:FYN:LYN:Collagen type I:SYK [plasma membrane] -> GPVI:phosphorylated Fc Epsilon R1 gamma:FYN:LYN:Collagen type I:p-Y348-SYK [plasma membrane] + ADP [cytosol]
Catalysed by: GPVI:phosphorylated Fc Epsilon R1 gamma:FYN:LYN:Collagen type I:SYK [plasma membrane], non-membrane spanning protein tyrosine kinase activity (active unit: SYK) (EC 2.7.10.2)
Inhibited by: G6B:PTPN6,PTPN11 [plasma membrane]
Where:
  GPVI:phosphorylated Fc Epsilon R1 gamma:FYN:LYN:Collagen type I:p-Y348-SYK = complex of GPVI:phosphorylated Fc Epsilon R1 gamma:FYN:LYN:Collagen type I, p-Y348-SYK
  p-Y348-SYK: with O4'-phospho-L-tyrosine at 348
  G6B:PTPN6,PTPN11 = complex of SHP1,SHP2, MPIG6B
  SHP1,SHP2 = any of PTPN6, PTPN11
PMID: 19409513, 11481033, 9099676, 18818202, 18955485, 1874735
Next: step 4

(4) p-Y348-SYK dissociates
GPVI:phosphorylated Fc Epsilon R1 gamma:FYN:LYN:Collagen type I:p-Y348-SYK [plasma membrane] -> GPVI:phosphorylated Fc Epsilon R1 gamma:FYN:LYN:Collagen type I [plasma membrane] + p-Y348-SYK [cytosol]
PMID: 9099676, 18689684, 8617742
Next: step 5, step 9

(5) Syk activation leads to SLP-76 activation
3 ATP + LCP2 -> phospho-LCP2 + 3 ADP
Location: cytosol
Catalysed by: p-Y348-SYK, protein tyrosine kinase activity (EC 2.7.10.2)
Where:
  phospho-LCP2: with O4'-phospho-L-tyrosine at 113, O4'-phospho-L-tyrosine at 128, O4'-phospho-L-tyrosine at 145
PMID: 28736554, 11901197, 22267732, 16493428, 11050236, 9884330, 19850008, 12555096, 8702662, 10026222
Next: step 6, step 8
Leads on, in another pathway, to: p-SLP-76 binds NCK (in Generation of second messenger molecules)

(6) SLP-76 stimulates PLC gamma 2
PLCG2 -> p-PLCG2
Location: plasma membrane
Activated by: phospho-LCP2 [cytosol]
Where:
  p-PLCG2: with phosphorylated residue
PMID: 12832405, 10469124, 11050236, 12813055
Next: step 7

(7) PLC gamma 2-mediated PIP2 hydrolysis
PIP2 [plasma membrane] -> IP3 [cytosol] + DAG [plasma membrane]
Catalysed by: p-PLCG2 [plasma membrane], C-type glycerophospholipase activity (EC 3.1.4.3)
Activated by: p-Y7-CLEC1B dimer:PDPN:SYK [plasma membrane]
Where:
  PIP2 = 1-phosphatidyl-1D-myo-inositol 4,5-bisphosphate(5-)
  IP3 = 1D-myo-inositol 1,4,5-trisphosphate(6-)
  DAG = 1,2-diacyl-sn-glycerol
  p-Y7-CLEC1B dimer:PDPN:SYK = complex of p-Y7-CLEC1B dimer:PDPN, SYK
  p-Y7-CLEC1B dimer:PDPN = complex of PDPN, p-Y7-CLEC1B dimer
  p-Y7-CLEC1B dimer = complex of 2 phospho-CLEC1B
  phospho-CLEC1B: with O4'-phospho-L-tyrosine at 7
PMID: 2841328
Leads on, in another pathway, to: DAG activation of TRPC channels (in Effects of PIP2 hydrolysis); Activation of conventional Protein Kinase C (in Response to elevated platelet cytosolic Ca2+); Activation of Protein Kinase C novel isoforms (in Effects of PIP2 hydrolysis); Binding of IP3 to IP3 receptor (in Effects of PIP2 hydrolysis); DAG is metabolized by DAGL to 2-AG (in Arachidonate production from DAG); DAG kinase produces phosphatidic acid from DAG (in Effects of PIP2 hydrolysis)

(8) p-SLP-76 binds VAV
VAV1,2,3 + phospho-LCP2 -> p-SLP-76:VAV
Location: cytosol
Where:
  VAV1,2,3 = any of VAV1, VAV2, VAV3
  p-SLP-76:VAV = complex of VAV1,2,3, phospho-LCP2
PMID: 11262396, 15708849, 11607831, 8673706

(9) Syk/Lck phosphorylate LAT
LAT [plasma membrane] + 2 ATP [cytosol] -> phospho-LAT [plasma membrane] + 2 ADP [cytosol]
Catalysed by: p-Y348-SYK/LCK [cytosol], protein tyrosine kinase activity (EC 2.7.10.2)
Where:
  phospho-LAT: with O4'-phospho-L-tyrosine at 200, O4'-phospho-L-tyrosine at 220
  p-Y348-SYK/LCK = any of LCK, p-Y348-SYK
PMID: 11901197, 16102042, 16938345

(10) GPVI stimulates PI3K beta, gamma
GPVI:phosphorylated Fc Epsilon R1 gamma:FYN:LYN:Collagen type I:SYK [plasma membrane] -> PI3K beta [cytosol] + PI3K gamma [cytosol]
Where:
  PI3K beta = complex of PI3K-regulatory subunits, PIK3CB
  PI3K-regulatory subunits = any of PIK3R1, PIK3R2, PIK3R3 (LOC100856339)
  PI3K gamma = complex of PI3-kinase gamma, regulatory subunit, PIK3CG
  PI3-kinase gamma, regulatory subunit = any of PIK3R5, PIK3R6
PMID: 19700402, 9852111, 19515725
Next: step 11

(11) PI3K alpha, beta, gamma convert PIP2 to PIP3
ATP [cytosol] + PIP2 [plasma membrane] -> PIP3 [plasma membrane] + ADP [cytosol]
Catalysed by: PI3K alpha, beta, gamma [cytosol], 1-phosphatidylinositol-4,5-bisphosphate 3-kinase activity (EC 2.7.1.153)
Where:
  PIP3 = 1-phosphatidyl-1D-myo-inositol 3,4,5-trisphosphate(7-)
  PI3K alpha, beta, gamma = any of PI3K beta, PI3K gamma, PI3K alpha
  PI3K alpha = complex of PIK3CA, PI3K-regulatory subunits
PMID: 9759495, 17371249, 8246984, 7624799
Follows, from another pathway: RAC1,RAC2,RHOG activate PI3K (in PI3K/AKT Signaling)
Next: step 12

(12) PIP3 recruits PDPK1 to the membrane
PIP3 [plasma membrane] + PDPK1 [cytosol] -> PDPK1:PIP3 [plasma membrane]
Where:
  PDPK1:PIP3 = complex of PIP3, PDPK1
PMID: 9895304
Follows, from another pathway: PI3K produces PIP3 and other phosphatidyl inositides (in PI3K/AKT activation); VEGFA dimer:p-6Y-VEGFR2 dimer:PI3K phosphorylates PIP2 to PIP3 (in VEGFA-VEGFR2 Pathway); G beta:gamma activated PI3Kgamma converts PIP2 to PIP3 (in G beta:gamma signalling through PI3Kgamma); PI3K phosphorylates PIP2 to PIP3 (in PI3K/AKT Signaling); PI3K bound to TRAT1 phosphorylates PIP2 to PIP3 (in Downstream TCR signaling); CD28 bound PI3K phosphorylates PIP2 to PIP3 (in CD28 dependent PI3K/Akt signaling); BCAP Signalosome phosphorylates PI(4,5)P2 forming PI(3,4,5)P3 (in Antigen activates B Cell Receptor (BCR) leading to generation of second messengers); CD19 Signalosome phosphorylates PI(4,5)P2 forming PI(3,4,5)P3 (in Antigen activates B Cell Receptor (BCR) leading to generation of second messengers)

(13) CLEC1B dimer binds PDPN
PDPN + CLEC1B dimer -> CLEC1B dimer:PDPN
Location: plasma membrane
Where:
  CLEC1B dimer = complex of 2 CLEC1B
  CLEC1B dimer:PDPN = complex of PDPN, CLEC1B dimer
PMID: 25368330, 19824697, 18215137, 16174766, 17616532
Next: step 14

(14) Unknown kinase phosphorylates CLEC1B dimer:PDPN
ATP [cytosol] + CLEC1B dimer:PDPN [plasma membrane] -> p-Y7-CLEC1B dimer:PDPN [plasma membrane] + ADP [cytosol]
PMID: 21693546, 25368330, 21098033, 19422460, 18215137, 16174766, 17616532, 17339324
Next: step 15

(15) p-Y7-CLEC1B dimer:PDPN binds SYK
p-Y7-CLEC1B dimer:PDPN [plasma membrane] + SYK [cytosol] -> p-Y7-CLEC1B dimer:PDPN:SYK [plasma membrane]
Inhibited by: G6B:PTPN6,PTPN11 [plasma membrane]
PMID: 22186994, 21098033, 18955485, 19422460, 16174766, 17616532

(16) VAV3 is a GEF for Rho/Rac family kinases
VAV3 Rho/Rac effectors:GDP + GTP -> VAV3 Rho/Rac effectors:GTP + GDP
Location: cytosol
Catalysed by: phospho-VAV3, guanyl-nucleotide exchange factor activity
Where:
  VAV3 Rho/Rac effectors:GDP = complex of GDP, VAV3 effectors
  VAV3 effectors = any of RHOG, RAC1, RHOA
  VAV3 Rho/Rac effectors:GTP = complex of VAV3 effectors, GTP
  phospho-VAV3: with O4'-phospho-L-tyrosine at 173
PMID: 18589439, 9032261, 8990121, 15886116
Leads on, in another pathway, to: ROCK activation by RHO (in Sema4D induced cell migration and growth-cone collapse)

(17) VAV2 is a GEF for Rho/Rac family kinases
VAV2 Rho/Rac effectors:GDP + GTP -> GDP + VAV2 Rho/Rac effectors:GTP
Location: cytosol
Catalysed by: phospho-VAV2, guanyl-nucleotide exchange factor activity
Where:
  VAV2 Rho/Rac effectors:GDP = complex of GDP, VAV2 effectors
  VAV2 effectors = any of RHOG, RHOA, RAC1, CDC42
  VAV2 Rho/Rac effectors:GTP = complex of VAV2 effectors, GTP
  phospho-VAV2: with O4'-phospho-L-tyrosine at 172
PMID: 18589439, 9032261, 8990121, 15886116
Leads on, in another pathway, to: ROCK activation by RHO (in Sema4D induced cell migration and growth-cone collapse)

(18) G6B binds PTPN6,PTPN11
SHP1,SHP2 [cytosol] + MPIG6B [plasma membrane] -> G6B:PTPN6,PTPN11 [plasma membrane]
PMID: 17186946, 23185356, 18955485, 11544253, 3877778

(19) VAV1 is a GEF for Rho/Rac family GTPases
VAV1 Rho/Rac effectors:GDP + GTP -> VAV1 Rho/Rac effectors:GTP + GDP
Location: cytosol
Catalysed by: phospho-VAV1 {O4'-phospho-L-tyrosine at 174}, guanyl-nucleotide exchange factor activity
Activated by: PIP3:VAV1,2,3 [plasma membrane]
Inhibited by: VAV family:PIP2 [plasma membrane]
Where:
  VAV1 Rho/Rac effectors:GDP = complex of VAV1 effectors, GDP
  VAV1 effectors = any of RAC1, Homologues of RAC2, RHOG, RHOA, CDC42
  Homologues of RAC2 = any of RAC2, RAC3
  VAV1 Rho/Rac effectors:GTP = complex of VAV1 effectors, GTP
  PIP3:VAV1,2,3 = complex of PIP3, VAV1,2,3
  VAV family:PIP2 = complex of VAV family, PIP2
  VAV family = any of VAV1, VAV2, VAV3
PMID: 18589439, 9032261, 8990121, 15886116, 17054426

Participating genes (32): A0A8I3PVV6, CDC42, CLEC1B, FCER1G, FYN, GP6, LAT, LCK, LCP2, LOC100856339, LYN, MPIG6B, PDPK1, PDPN, PIK3CA, PIK3CB, PIK3CG, PIK3R1, PIK3R2, PIK3R5, PIK3R6, PLCG2, PTPN11, PTPN6, RAC1, RAC2, RAC3, RHOG, SYK, VAV1, VAV2, VAV3